EMBL GEMs Siansivirga zeaxanthinifaciens CC SAMT 1: Fatty Acid Metabolism
Organism: Siansivirga zeaxanthinifaciens CC SAMT 1
3 reactions.
The model file names no subsystems; reactions are grouped by the subsystem or pathway that their identifiers have in BiGG, VMH, KEGG or MetaCyc, so a group may be only a fragment of its pathway.

reaction | equation | compartment | EC | gene rule | PMID
FAO10 | ATP + 9 CoA + 7 FAD + 8 H2O + 8 NAD+ + Octadecenoate (n-C18:1) => 9 Acetyl-CoA + AMP + 7 FADH2 + 8 H+ + 8 NADH + Diphosphate | cytosol | - | - | -
FAO3: Fatty acid oxidation (octadecanoate) | ATP + 9 CoA + 8 FAD + 8 H2O + 8 NAD+ + Octadecanoate (n-C18:0) => 9 Acetyl-CoA + AMP + 8 FADH2 + 8 H+ + 8 NADH + Diphosphate | cytosol | - | - | -
FAS140: Fatty acid synthase  n C140 | Dodecanoate (n-C12:0) + 3 H+ + Malonyl-CoA + 2 NADPH => CO2 + CoA + H2O + 2 NADP+ + Tetradecanoate (n-C14:0) | cytosol | 2.3.1.85 | - | -